Glycogen biosynthesis in Candida viswanathii

Class: Glycan biosynthesis. Proteins placed by automatic annotation (unreviewed entries).

Member: glycogen(starch) synthase (EC 2.4.1.11). Genes: gsy-1_1 (Cantr_08855, A0A367Y9F5), gsy-1_0 (Cantr_01900, A0A367YMI3)
  [(1->4)-alpha-D-glucosyl](n) + UDP-alpha-D-glucose = [(1->4)-alpha-D-glucosyl](n+1) + UDP + H(+) [RHEA:18549]
Other members. Genes: GLC3_1 (Cantr_04608, A0A367XNW2), GLC3_0 (Cantr_02473, A0A367YML7)
